Organism: Dokdonia sp. MED134
Source: GCF_000152925Cyc (gene list; steps from MetaCyc) (computationally predicted pathway/genome database)

Reactions in order:
1. a tetrahydrofolate + ATP + formate <=> an N10-formyltetrahydrofolate + ADP + phosphate (EC 6.3.4.3)
2. an N10-formyltetrahydrofolate + L-glutamate + ATP => an N10-formyltetrahydrofolate + ADP + phosphate (EC 6.3.2.17)
3. L-serine + a tetrahydrofolate <=> glycine + a 5,10-methylenetetrahydrofolate + H2O (EC 2.1.2.1)
4. a 5,10-methylenetetrahydrofolate + L-glutamate + ATP => a 5,10-methylenetetrahydrofolate + ADP + phosphate (EC 6.3.2.17)
5. a tetrahydrofolate + L-glutamate + ATP => a tetrahydrofolate + ADP + phosphate (EC 6.3.2.17)

Genes (2): MED134_RS06375, glyA

Pathway name: folate polyglutamylation

Identifier: PWY-2161
Pathway class: Folate Biosynthesis
Expected taxonomic range: Eukaryota; Bacteria; Archaea
References: PMID 2985605, 3536926, 10598551, 2688305, 11501996

Summary (from the reference record of this pathway):
Folates are required in a variety of reactions (known as one-carbon metabolism) in both bacterial and mammalian tissues, where they act as carriers of one-carbon units in various oxidation states. These one-carbon units are utilized in the biosynthesis of various cellular components, including glycine, methionine, formylmethionine, thymidylate, pantothenate and purine nucleotides.

During folate biosynthesis (as described in superpathway of tetrahydrofolate biosynthesis and salvage) the enzyme EC 6.3.2.17, tetrahydrofolate synthase (encoded in Escherichia coli by folC) adds a glutamate residue to 7,8-dihydropteroate, resulting in 7,8-dihydrofolate, also known as H2PteGlu1. This molecule in turn is reduced by dihydrofolate reductase (FolA) to tetrahydrofolate (H4PteGlu1, or THF). THF can then be converted to several other folate molecules [PMID 11501996] (see folate transformations I).

However, most folate molecules are further modified in cells by successive additions of glutamate residues, forming folate polyglutamtes (or folylpoly-γ-glutamates). Most of the glutamates are added by γ-carboxy-linked polyglutamylation via an amide linkage to the γ-carboxylate group of the folate or folate derivative. Since these isopeptide bonds are not the normal amide bonds they are not hydrolyzed by peptidases or proteases that are specific for α-carboxyl-linked peptide bonds.

The addition of glutamyl residues probably occurs after the reduction of newly synthesized dihydrofolate to tetrahydrofolate and its conversion to other tetrahydrofolate derivatives.

Apparently, the glutamylation of folate residues serves several goals: it prevents the efflux of folates out of the cell, it increases the binding of folate cofactors to the enzymes of folate interconversion and biosynthesis, and in mammals, it allows the accumulation of folates in the mitochondria, which is required for glycine synthesis [PMID 10598551]. Folylpolyglutamates are generally better substrates for folate-dependent enzymes than their monoglutamyl counterparts. Km values decrease with increasing oligo-γ-glutamyl chain length [PMID 2688305]. At least in one case, the vitamin B12-independent methionine synthetase, there is an absolute requirement for the polyglutamate cofactor [PMID 2985605].

In addition, many folate enzymes are multifunctional and channel one-carbon units between reactions without achieving equilibrium with the cell medium. Therefore, the conjugated oligo-γ-glutamyl chain can potentially regulate the reaction rates, and allows channeling of the substrate between enzymes in a way which controls biosynthetic pathways [PMID 2688305].

Folylpoly-γ-glutamate synthetase (FPGS), the enzyme that catalyzes the conversion of folates to polyglutamates, has been purified from several organisms, including Escherichia coli [PMID 2985605]. It is a MgATP-dependent enzyme present in all cells. FPGS forms a complex with MgATP, a folate derivative, and glutamate, in an ordered manner whereby the three substrates are added sequentially [PMID 11501996]. In Escherichia coli, FPGS is a bi-functional enzyme, which also catalyzes the addition of glutamate to 7,8-dihydropteroate, generating 7,8,-dihydrofolate (dihydrofolate synthetase, (E.C# 6.3.2.12).

In exponentially growing cells of Escherichia coli folylpoly-γ- glutamates have short glutamate chain lengths: mono- and triglutamate derivatives are most abundant, with tetra-, penta- and hexaglutamate derivatives also present (in order of decreasing abundance). However, in stationary phase, cells contain longer-chain-length folypolyglutamates, with the predominant chain length containing six or seven glutamyl residues. These longer chains are generated by a second enzyme, which adds glutamate moieties in α-linkage to tetrahydropteroyl- triglutamates [PMID 3536926]. However, this enzyme has not been purified, nor has the gene encoding it been identified.

Both folylpolyglutamate synthetases can accept several different folate derivatives as substrates. It seems that the preferred substrate for the addition of a second glutamate residue is 10-formyl-THF (10-formyl-H4PteGlu1), while the preferred substrate for the addition of a third glutamate residue is the glutamated form of 5,10-methylene-THF (5,10-methylene-H4PteGlu2).
